Organism: Mesonia phycicola. Proteins placed by automatic annotation (unreviewed entries).

Sub-pathway: 2-hydroxy-3-oxobutyl phosphate from D-ribulose 5-phosphate
Step 1 of 1: 3,4-dihydroxy-2-butanone-4-phosphate synthase (EC 4.1.99.12). Genes: ribB (SAMN04488096_104310, A0A1M6E285)
  D-ribulose 5-phosphate = (2S)-2-hydroxy-3-oxobutyl phosphate + formate + H(+) [RHEA:18457]

Sub-pathway: 5-amino-6-(D-ribitylamino)uracil from GTP
Step 2 of 4: diaminohydroxyphosphoribosylaminopyrimidine deaminase (EC 3.5.4.26); 5-amino-6-(5-phosphoribosylamino)uracil reductase (EC 1.1.1.193). Genes: SAMN04488096_106149 (A0A1M6FHR2)
  2,5-diamino-6-hydroxy-4-(5-phosphoribosylamino)-pyrimidine + H2O + H(+) = 5-amino-6-(5-phospho-D-ribosylamino)uracil + NH4(+) [RHEA:21868]
  5-amino-6-(5-phospho-D-ribitylamino)uracil + NADP(+) = 5-amino-6-(5-phospho-D-ribosylamino)uracil + NADPH + H(+) [RHEA:17845]

Sub-pathway: riboflavin from 2-hydroxy-3-oxobutyl phosphate and 5-amino-6-(D-ribitylamino)uracil
Step 1 of 2: 6,7-dimethyl-8-ribityllumazine synthase (EC 2.5.1.78). Genes: ribH (SAMN04488096_106205, A0A1M6FLD9)
  (2S)-2-hydroxy-3-oxobutyl phosphate + 5-amino-6-(D-ribitylamino)uracil = 6,7-dimethyl-8-(1-D-ribityl)lumazine + phosphate + 2 H2O + H(+) [RHEA:26152]

Pathway: riboflavin biosynthesis (cofactor biosynthesis) in Mesonia phycicola.
